Cytoskeleton organisation > microfilament network > actin polymerisation > Arp2/3 actin polymerization initiation complex > component ArpC1
Avicennia marina, MapMan bin assignment (PLAZA 5.0)

Identifier: 20.2.2.1.3
Parent bin: Cytoskeleton organisation > microfilament network > actin polymerisation > Arp2/3 actin polymerization initiation complex

Genes assigned to this bin (1):
- MSTRG.15060
